# Starch and sucrose metabolism - Lepeophtheirus salmonis (salmon louse)
KEGG pathway lsm00500
Organism: Lepeophtheirus salmonis (salmon louse) (Eukaryotes > Animals > other Arthropods > Crustaceans)
The steps and any description are KEGG's general ones. This genome's genes are matched to them by orthology.
Class: Metabolism > Carbohydrate metabolism

[Glycogen biosynthesis, glucose-1P => glycogen/starch (module M00854, complete in this genome)]
1. D-Glucose 1-phosphate => UDP-glucose. UTP + D-Glucose 1-phosphate <=> Diphosphate + UDP-glucose (R00289, EC 2.7.7.9). Catalysed by UTP--glucose-1-phosphate uridylyltransferase: UGP (121124060).
2. UDP-glucose => Amylose. UDP-glucose + Amylose <=> UDP + Amylose (R00292, EC 2.4.1.11). Catalysed by glycogen synthase: GlyS (121120588); glycogenin: Gyg (121115960).
3. From the substrate of step 1: D-Glucose 1-phosphate => ADP-glucose. Reaction R00948. No gene is listed for this step.
4. ADP-glucose => Amylose. Reaction R02421. No gene is listed for this step.
5. Amylose <=> Starch (R02110, EC 2.4.1.18). Catalysed by 1,4-alpha-glucan branching enzyme: AGBE (121117793).

[Glycogen degradation, glycogen => glucose-6P (module M00855, complete in this genome)]
1. Starch => D-Glucose 1-phosphate. Starch + Orthophosphate <=> Amylose + D-Glucose 1-phosphate (R02111, EC 2.4.1.1). Catalysed by glycogen phosphorylase: Glyp (121113706); glycogen debranching enzyme: 121121670.
2. D-Glucose 1-phosphate <=> D-Glucose 6-phosphate (R08639, EC 5.4.2.2). Catalysed by phosphoglucomutase: Pgm1 (121117711).

[Further reactions]
  D-Glucose => D-Glucose 6-phosphate. ATP + D-Glucose <=> ADP + D-Glucose 6-phosphate (R00299, EC 2.7.1.1). Catalysed by hexokinase: 121113812, 121116916, 121126865, 121132337.
  D-Glucose 6-phosphate => D-Glucose. D-Glucose 6-phosphate + H2O <=> D-Glucose + Orthophosphate (R00303, EC 3.1.3.9). Catalysed by glucose-6-phosphatase: 121131171.
  alpha,alpha-Trehalose => D-Glucose. alpha,alpha-Trehalose + H2O <=> 2 D-Glucose (R00010, EC 3.2.1.28). Catalysed by alpha,alpha-trehalase: 121116877, 121128888, 121128949.
  D-Glucose 6-phosphate <=> D-Fructose 6-phosphate (R00771, EC 5.3.1.9). Catalysed by glucose-6-phosphate isomerase: Pgi (121132654).
  UDP-glucose + D-Glucose 6-phosphate => alpha,alpha'-Trehalose 6-phosphate. UDP-glucose + alpha-D-Glucose 6-phosphate <=> UDP + alpha,alpha'-Trehalose 6-phosphate (R02737, EC 2.4.1.15). Catalysed by trehalose 6-phosphate synthase/phosphatase: 121115020, 121130128.
  alpha,alpha'-Trehalose 6-phosphate => alpha,alpha-Trehalose. alpha,alpha'-Trehalose 6-phosphate + H2O <=> alpha,alpha-Trehalose + Orthophosphate (R02778, EC 3.1.3.12). Catalysed by trehalose 6-phosphate synthase/phosphatase: 121115020, 121130128.
  Maltose => D-Glucose. Maltose + H2O <=> 2 D-Glucose (R00028, EC 3.2.1.20). Catalysed by alpha-glucosidase: 121114630, 121132408.
  Sucrose => D-Glucose + D-Fructose. Sucrose + H2O <=> D-Fructose + D-Glucose (R00801, EC 3.2.1.20). Catalysed by alpha-glucosidase: 121114630, 121132408.
  D-Fructose => D-Fructose 6-phosphate. ATP + D-Fructose <=> ADP + D-Fructose 6-phosphate (R00760, EC 2.7.1.1). Catalysed by hexokinase: 121113812, 121116916, 121126865, 121132337.

[Other genes on the map]
  Pgm2a (121131942): phosphopentomutase isoform X1 [K15779; EC 5.4.2.2, 5.4.2.7]

[Modules complete in this genome]
  Glycogen degradation, glycogen => glucose-6P (M00855)
  Glycogen biosynthesis, glucose-1P => glycogen/starch (M00854)
